MapMan bin: Protein degradation > 26S proteasome > regulatory particle > non-ATPase subunits > RPN13 regulatory component
Species: Ostreococcus lucimarinus
Database: MapMan bin assignment (Mercator4 X4, Ensembl Plants 39)
Identifier: 19.2.2.2.12
Parent bin: Protein degradation > 26S proteasome > regulatory particle > non-ATPase subunits

Genes assigned to this bin (1):
- OSTLU_26573 (hypothetical protein)
